Organism: Cicer arietinum
Source: PlantRegMap
Method: promoter motif matches that lie in conserved elements or pass the FunTFBS conservation filter

Targets with a functional binding site (FunTFBS) (8):
LOC101491651, LOC101491501, LOC101508162, LOC101491732, LOC101492288, LOC105852164, LOC101509001, LOC101493117

Targets with a motif in a conserved element (8):
LOC101488275, LOC101489865, LOC101494589, LOC101498771, LOC101507664, LOC101508056, LOC105851068, psaA

Regulon: LOC101503911 targets
Product: zinc-finger homeodomain protein 6
